DEF8: predicted functional interactions
Reactome functional interaction network. Organism: Homo sapiens.

- DEF8 has a predicted functional interaction (classifier score) with PLEKHM1 (0.93).